Aminoacyl-tRNA biosynthesis - Sporosarcina oncorhynchi
KEGG pathway sow00970
Organism: Sporosarcina oncorhynchi (Prokaryotes > Bacteria > Bacilli > Sporosarcina)
Projected from a reference pathway through KEGG orthologs, so not all of it need apply to this organism.
Class: Genetic Information Processing > Translation

Reactions
L-Tyrosine => L-Tyrosyl-tRNA(Tyr). ATP + L-Tyrosine + tRNA(Tyr) <=> AMP + Diphosphate + L-Tyrosyl-tRNA(Tyr) (R02918, EC 6.1.1.1). Catalysed by tyrosyl-tRNA synthetase: tyrS (QWT69_05505).
L-Alanine => L-Alanyl-tRNA. ATP + L-Alanine + tRNA(Ala) <=> AMP + Diphosphate + L-Alanyl-tRNA (R03038, EC 6.1.1.7). Catalysed by alanyl-tRNA synthetase: QWT69_00925, alaS (QWT69_06635).
L-Arginine => L-Arginyl-tRNA(Arg). ATP + L-Arginine + tRNA(Arg) <=> AMP + Diphosphate + L-Arginyl-tRNA(Arg) (R03646, EC 6.1.1.19). Catalysed by arginyl-tRNA synthetase: argS (QWT69_01555), argS (QWT69_02185).
L-Asparagine => L-Asparaginyl-tRNA(Asn). ATP + L-Asparagine + tRNA(Asn) <=> AMP + Diphosphate + L-Asparaginyl-tRNA(Asn) (R03648, EC 6.1.1.22). Catalysed by asparaginyl-tRNA synthetase: asnS (QWT69_08215).
L-Asparaginyl-tRNA(Asn) => L-Aspartyl-tRNA(Asn). L-Asparaginyl-tRNA(Asn) + L-Glutamate + Orthophosphate + ADP <=> L-Aspartyl-tRNA(Asn) + L-Glutamine + ATP + H2O (R04212, EC 6.3.5.6). Catalysed by aspartyl-tRNA(Asn)/glutamyl-tRNA(Gln) amidotransferase subunit A: gatA (QWT69_12460); aspartyl-tRNA(Asn)/glutamyl-tRNA(Gln) amidotransferase subunit B: gatB (QWT69_12455); aspartyl-tRNA(Asn)/glutamyl-tRNA(Gln) amidotransferase subunit C: gatC (QWT69_12465).
L-Cysteine => L-Cysteinyl-tRNA(Cys). ATP + L-Cysteine + tRNA(Cys) <=> AMP + Diphosphate + L-Cysteinyl-tRNA(Cys) (R03650, EC 6.1.1.16). Catalysed by cysteinyl-tRNA synthetase: cysS (QWT69_15895).
L-Glutamate => L-Glutamyl-tRNA(Gln). ATP + L-Glutamate + tRNA(Gln) <=> AMP + Diphosphate + L-Glutamyl-tRNA(Gln) (R03651, EC 6.1.1.24). Catalysed by nondiscriminating glutamyl-tRNA synthetase: gltX (QWT69_15905).
Glutaminyl-tRNA => L-Glutamyl-tRNA(Gln). Glutaminyl-tRNA + L-Glutamate + Orthophosphate + ADP <=> L-Glutamyl-tRNA(Gln) + L-Glutamine + ATP + H2O (R03905, EC 6.3.5.7). Catalysed by aspartyl-tRNA(Asn)/glutamyl-tRNA(Gln) amidotransferase subunit A: gatA; aspartyl-tRNA(Asn)/glutamyl-tRNA(Gln) amidotransferase subunit B: gatB; aspartyl-tRNA(Asn)/glutamyl-tRNA(Gln) amidotransferase subunit C: gatC.
Glycine => Glycyl-tRNA(Gly). ATP + Glycine + tRNA(Gly) <=> AMP + Diphosphate + Glycyl-tRNA(Gly) (R03654, EC 6.1.1.14). Catalysed by glycyl-tRNA synthetase: QWT69_06885.
L-Histidine => L-Histidyl-tRNA(His). ATP + L-Histidine + tRNA(His) <=> AMP + Diphosphate + L-Histidyl-tRNA(His) (R03655, EC 6.1.1.21). Catalysed by histidyl-tRNA synthetase: hisS (QWT69_06560).
L-Isoleucine => L-Isoleucyl-tRNA(Ile). ATP + L-Isoleucine + tRNA(Ile) <=> AMP + Diphosphate + L-Isoleucyl-tRNA(Ile) (R03656, EC 6.1.1.5). Catalysed by isoleucyl-tRNA synthetase: ileS (QWT69_09475).
L-Leucine => L-Leucyl-tRNA. ATP + L-Leucine + tRNA(Leu) <=> AMP + Diphosphate + L-Leucyl-tRNA (R03657, EC 6.1.1.4). Catalysed by leucyl-tRNA synthetase: leuS (QWT69_05365).
L-Lysine => L-Lysyl-tRNA. ATP + L-Lysine + tRNA(Lys) <=> AMP + Diphosphate + L-Lysyl-tRNA (R03658, EC 6.1.1.6). Catalysed by lysyl-tRNA synthetase, class II: lysS (QWT69_00530).
L-Methionine => L-Methionyl-tRNA. ATP + L-Methionine + tRNA(Met) <=> AMP + Diphosphate + L-Methionyl-tRNA (R03659, EC 6.1.1.10). Catalysed by methionyl-tRNA synthetase: metG (QWT69_00285), metG (QWT69_01265).
L-Methionyl-tRNA + 10-Formyltetrahydrofolate <=> Tetrahydrofolate + N-Formylmethionyl-tRNA (R03940, EC 2.1.2.9). Catalysed by methionyl-tRNA formyltransferase: fmt (QWT69_09380).
L-Phenylalanine => L-Phenylalanyl-tRNA(Phe). ATP + L-Phenylalanine + tRNA(Phe) <=> AMP + Diphosphate + L-Phenylalanyl-tRNA(Phe) (R03660, EC 6.1.1.20). Catalysed by phenylalanyl-tRNA synthetase alpha chain: pheS (QWT69_05950); phenylalanyl-tRNA synthetase beta chain: pheT (QWT69_05955).
L-Proline => L-Prolyl-tRNA(Pro). ATP + L-Proline + tRNA(Pro) <=> AMP + Diphosphate + L-Prolyl-tRNA(Pro) (R03661, EC 6.1.1.15). Catalysed by prolyl-tRNA synthetase: proS (QWT69_00915), QWT69_08965.
L-Serine => L-Seryl-tRNA(Ser). ATP + L-Serine + tRNA(Ser) <=> AMP + Diphosphate + L-Seryl-tRNA(Ser) (R03662, EC 6.1.1.11). Catalysed by seryl-tRNA synthetase: serS (QWT69_00130).
L-Threonine => L-Threonyl-tRNA(Thr). ATP + L-Threonine + tRNA(Thr) <=> AMP + Diphosphate + L-Threonyl-tRNA(Thr) (R03663, EC 6.1.1.3). Catalysed by threonyl-tRNA synthetase: thrS (QWT69_05770).
L-Tryptophan => L-Tryptophanyl-tRNA(Trp). ATP + L-Tryptophan + tRNA(Trp) <=> AMP + Diphosphate + L-Tryptophanyl-tRNA(Trp) (R03664, EC 6.1.1.2). Catalysed by tryptophanyl-tRNA synthetase: trpS (QWT69_04675).
L-Valine => L-Valyl-tRNA(Val). ATP + L-Valine + tRNA(Val) <=> AMP + Diphosphate + L-Valyl-tRNA(Val) (R03665, EC 6.1.1.9). Catalysed by valyl-tRNA synthetase: QWT69_06290.
L-Aspartate => L-Aspartyl-tRNA(Asp). tRNA(Asp) + L-Aspartate + ATP <=> L-Aspartyl-tRNA(Asp) + Diphosphate + AMP (R05577, EC 6.1.1.12). Catalysed by aspartyl-tRNA synthetase: aspS (QWT69_06565).
L-Glutamate => L-Glutamyl-tRNA(Glu). tRNA(Glu) + L-Glutamate + ATP <=> L-Glutamyl-tRNA(Glu) + Diphosphate + AMP (R05578, EC 6.1.1.24). Catalysed by nondiscriminating glutamyl-tRNA synthetase: gltX.
L-Serine => L-Seryl-tRNA(Sec). ATP + L-Serine + tRNA(Sec) <=> AMP + Diphosphate + L-Seryl-tRNA(Sec) (R08218, EC 6.1.1.11). Catalysed by seryl-tRNA synthetase: serS.

Other genes on the map
QWT69_00590: tRNA-Ala [K14218]
QWT69_00605: tRNA-Ala [K14218]
QWT69_01945: tRNA-Ala [K14218]
QWT69_10660: tRNA-Ala [K14218]
QWT69_11975: tRNA-Ala [K14218]
QWT69_00580: tRNA-Arg [K14219]
QWT69_06085: tRNA-Arg [K14219]
QWT69_07575: tRNA-Arg [K14219]
QWT69_10670: tRNA-Arg [K14219]
QWT69_11565: tRNA-Arg [K14219]
QWT69_10615: tRNA-Asn [K14220]
QWT69_11960: tRNA-Asn [K14220]
QWT69_15580: tRNA-Asn [K14220]
QWT69_10635: tRNA-Asp [K14221]
QWT69_11935: tRNA-Asp [K14221]
QWT69_14575: tRNA-Asp [K14221]
QWT69_11890: tRNA-Cys [K14222]
QWT69_11900: tRNA-Gln [K14223]
QWT69_14610: tRNA-Gln [K14223]
QWT69_15560: tRNA-Gln [K14223]
QWT69_10605: tRNA-Glu [K14224]
QWT69_11950: tRNA-Glu [K14224]
QWT69_14615: tRNA-Glu [K14224]
QWT69_15570: tRNA-Glu [K14224]
QWT69_00570: tRNA-Gly [K14225]
QWT69_10625: tRNA-Gly [K14225]
QWT69_10680: tRNA-Gly [K14225]
QWT69_11895: tRNA-Gly [K14225]
QWT69_14595: tRNA-Gly [K14225]
QWT69_11905: tRNA-His [K14226]
QWT69_11910: tRNA-His [K14226]
QWT69_00600: tRNA-Ile [K14227]
QWT69_10620: tRNA-Ile [K14227]
QWT69_11980: tRNA-Ile [K14227]
QWT69_00565: tRNA-Leu [K14228]
QWT69_00575: tRNA-Leu [K14228]
QWT69_10675: tRNA-Leu [K14228]
QWT69_10685: tRNA-Leu [K14228]
QWT69_11885: tRNA-Leu [K14228]
QWT69_14600: tRNA-Leu [K14228]
QWT69_00560: tRNA-Lys [K14229]
QWT69_10690: tRNA-Lys [K14229]
QWT69_14605: tRNA-Lys [K14229]
QWT69_00460: tRNA-Met [K14230]
QWT69_10640: tRNA-Met [K14230]
QWT69_10650: tRNA-Ile [K14230]
QWT69_10655: tRNA-Met [K14230]
QWT69_11940: tRNA-Met [K14230]
QWT69_10630: tRNA-Phe [K14231]
QWT69_11930: tRNA-Phe [K14231]
QWT69_00585: tRNA-Pro [K14232]
QWT69_10665: tRNA-Pro [K14232]
QWT69_00170: tRNA-Ser [K14233]
QWT69_10610: tRNA-Ser [K14233]
QWT69_10645: tRNA-Ser [K14233]
QWT69_11955: tRNA-Ser [K14233]
QWT69_00555: tRNA-Thr [K14234]
QWT69_10695: tRNA-Thr [K14234]
QWT69_11925: tRNA-Thr [K14234]
QWT69_15575: tRNA-Thr [K14234]
QWT69_11915: tRNA-Trp [K14235]
QWT69_11920: tRNA-Tyr [K14236]
QWT69_15565: tRNA-Tyr [K14236]
QWT69_00550: tRNA-Val [K14237]
QWT69_10100: tRNA-Val [K14237]
QWT69_10700: tRNA-Val [K14237]
QWT69_11945: tRNA-Val [K14237]
